Organism: Rubrivivax gelatinosus IL144. Proteins placed by automatic annotation (unreviewed entries).

Sub-pathway: L-homocysteine from S-adenosyl-L-homocysteine
Step 1 of 1: adenosylhomocysteinase (EC 3.13.2.1). Genes: ahcY (RGE_04990, I0HLF7)
  S-adenosyl-L-homocysteine + H2O = L-homocysteine + adenosine [RHEA:21708]

Pathway: L-homocysteine biosynthesis (amino-acid biosynthesis) in Rubrivivax gelatinosus IL144.
